A KEGG organism pathway
Organism: Tritonibacter mobilis (Prokaryotes > Bacteria > Alphaproteobacteria > Tritonibacter)
Genes are placed on KEGG's reference pathway by orthology. The organism may not use every step.

## Interactions and regulation (reference wiring, genes placed by orthology)
Sulfate/Thiosulfate is linked to the complex of K529_019905 [cysA] + K529_019900 [cysW] + K529_019895 [cysU] + K529_019890 [cysP] (relation type not given).
Orthophosphate is linked to the complex of K529_007045 [pstB]/K529_012445 [pstB] + K529_007040 [pstA] + K529_007035 [pstC] + K529_007030 [pstS]/K529_014855 [pstS] (relation type not given).
Tungstate is linked to the complex of K529_016220 [tupC] + K529_016215 [tupB] + K529_016225 [tupA] (relation type not given).
Orthophosphoric monoester is linked to the complex of K529_017180 [phnC]/K529_019660 [phnC]/K529_022555 [phnC] + K529_017165 [phnE] group (K529_017165 [phnE], K529_017170 [phnE], K529_019665 [phnE], K529_019670 [phnE], K529_022560 [phnE]) + K529_017175 [phnD]/K529_019655 [phnD]/K529_022550 [phnD] (relation type not given).
4-Amino-5-hydroxymethyl-2-methylpyrimidine/N-Formyl-4-amino-5-aminomethyl-2-methylpyrimidine is linked to the complex of K529_015885 [thiZ] + K529_015890 [thiX] + K529_015875 [thiY] (relation type not given).
Spermidine/Putrescine is linked to the complex of K529_009400 [potA]/K529_012745 [potA]/K529_015975 [potA] + K529_009405 [potB]/K529_012740 [potB]/K529_015970 [potB] + K529_009410 [potC]/K529_012735 [potC]/K529_015965 [potC] + K529_009415 [potD] group (K529_009415 [potD], K529_012750 [potD], K529_015980 [potD], K529_016940 [potD]) (relation type not given).
Thiamine is linked to the complex of K529_013840 [thiQ] + K529_013835 [thiP] + tbpA (relation type not given).
Fe3+ is linked to the complex of K529_005165 [afuC]/K529_009230 [afuC]/K529_010695 [afuC] + K529_000680 [afuB]/K529_009235 [afuB]/K529_010690 [afuB] + K529_000690 [afuA] group (K529_000690 [afuA], K529_009240 [afuA], K529_010685 [afuA], K529_013385 [afuA]) (relation type not given).
Molybdate is linked to the complex of K529_015950 [modC] + K529_015955 [modB] + K529_015960 [modA] (relation type not given).
L-Amino acid is linked to the complex of K529_001215 [aapP] + K529_001210 [aapM] + K529_001205 [aapQ] + K529_001200 [aapJ] (relation type not given).
Putrescine is linked to the complex of K529_015180 [potI] + K529_015190 [potG] + K529_015195 [potF] + K529_015185 [potH] (relation type not given).
S-Methyl-L-cysteine is linked to the complex of K529_016310 [yxeO] + K529_016305 [yxeN] + K529_016300 [yxeM] (relation type not given).
Maltose/Maltodextrin is linked to K529_001910 [malK] group (K529_001910 [malK], K529_019005 [malK], K529_018765 [msmX], K529_021010 [msmX]) (relation type not given).
Galactose oligosaccharide/Cyclomaltodextrin/Maltodextrin is linked to K529_001910 [malK] group (relation type not given).
L-Valine/L-Leucine/L-Isoleucine is linked to the complex of K529_000670 [livF] group (K529_000670 [livF], K529_002695 [livF], K529_006005 [livF], K529_006970 [livF]) + K529_000640 [livG] group (K529_000640 [livG], K529_002690 [livG], K529_006010 [livG], K529_006975 [livG]) + K529_000660 [livM]/K529_002685 [livM]/K529_006960 [livM] + K529_000645 [livH] group (K529_000645 [livH], K529_002680 [livH], K529_006020 [livH], K529_006965 [livH]) + K529_000665 [livK] group (K529_000665 [livK], K529_002675 [livK], K529_006025 [livK], K529_006980 [livK]) (relation type not given).
Melibiose/Raffinose/Isomaltotriose is linked to the complex of K529_018765 [msmX]/K529_021010 [msmX] + K529_019015 [msmG] + K529_019020 [msmF] + K529_019025 [msmE] (relation type not given).
Mannitol/D-Sorbitol is linked to the complex of K529_001910 [malK] group + K529_001915 [smoG] + K529_001920 [smoF] + K529_001925 [smoE] (relation type not given).
D-Methionine is linked to the complex of K529_001375 [metN]/K529_018720 [metN] + K529_001380 [metI]/K529_018715 [metI] + K529_001385 [metQ]/K529_018710 [metQ] (relation type not given).
Urea is linked to the complex of K529_021510 [urtE] + K529_021505 [urtD] + K529_021500 [urtC] + K529_021495 [urtB] + K529_021490 [urtA] (relation type not given).
Sucrose/Maltose/alpha,alpha-Trehalose is linked to the complex of K529_020035 [aglE] + K529_020055 [aglK]/K529_018765 [msmX]/K529_021010 [msmX] + K529_020045 [aglG] + K529_020040 [aglF] (relation type not given).
Oligopeptide is linked to the complex of K529_016045 [oppF] + oppD + K529_016055 [oppC] + oppB + K529_016065 [oppA] (relation type not given).
Dipeptide/Heme/5-Aminolevulinate is linked to the complex of K529_021565 [dppF] + K529_021570 [dppD] + K529_021575 [dppC] + K529_021580 [dppB] + K529_021585 [dppA] (relation type not given).
alpha,alpha-Trehalose/Maltose is linked to K529_001910 [malK]/K529_019005 [malK] (relation type not given).
Cellobiose is linked to K529_018765 [msmX]/K529_021010 [msmX] (relation type not given).
alpha-1,5-L-Arabinobiose/alpha-1,5-L-Arabinotriose/alpha-1,5-L-Arabinotetraose is linked to K529_018765 [msmX]/K529_021010 [msmX] (relation type not given).
Chitobiose is linked to K529_018765 [msmX]/K529_021010 [msmX] (relation type not given).
Phospholipid is linked to the complex of K529_005265 [mlaF] + K529_005270 [mlaE] + K529_011870 [mlaC] + K529_005975 [mlaD] (relation type not given).
D-Glucose/D-Mannose is linked to K529_018765 [msmX]/K529_021010 [msmX] (relation type not given).
Adenosine/Inosine/Uridine is linked to the complex of K529_002230 [bmpA]/K529_020890 [bmpA]/K529_021825 [bmpA] + K529_002235 [nupC]/K529_020875 [nupC]/K529_021840 [nupC] + K529_002245 [nupA]/K529_020885 [nupA]/K529_021830 [nupA] + K529_002240 [nupB]/K529_020880 [nupB]/K529_021835 [nupB] (relation type not given).
D-Xylose is linked to the complex of K529_018875 [xylG] + K529_018880 [xylH] + K529_018885 [xylF] (relation type not given).
AI-2/D-Ribose/D-Xylose is linked to the complex of K529_016570 [rbsA] group (K529_016570 [rbsA], K529_018685 [rbsA], K529_021120 [rbsA], K529_021485 [rbsA], K529_021800 [rbsA]) + K529_016575 [rbsC] group (K529_016575 [rbsC], K529_018690 [rbsC], K529_021125 [rbsC], K529_021475 [rbsC], K529_021480 [rbsC], K529_021795 [rbsC]) + K529_016580 [rbsB] group (K529_016580 [rbsB], K529_018680 [rbsB], K529_021465 [rbsB], K529_021805 [rbsB]) (relation type not given).
D-Fructose is linked to the complex of K529_001620 [frcA] + K529_001615 [frcC] + K529_001610 [frcB] (relation type not given).
sn-Glycerol 3-phosphate is linked to the complex of ugpC/K529_009205 [ugpC]/K529_020155 [ugpC] + K529_007460 [ugpE] group (K529_007460 [ugpE], K529_008150 [ugpE], K529_009210 [ugpE], K529_020140 [ugpE]) + K529_007455 [ugpA]/K529_009215 [ugpA]/K529_020145 [ugpA] + K529_007450 [ugpB]/K529_009220 [ugpB]/K529_020150 [ugpB] (relation type not given).
Glycerol is linked to the complex of K529_011565 [glpS] + K529_011580 [glpQ] + K529_011575 [glpP] + K529_011560 [glpV] + K529_011570 [glpT] (relation type not given).

## Genes
K529_019890: thiosulfate transporter subunit [K02048]
K529_019895: sulfate/thiosulfate transporter subunit [K02046]
K529_019900: sulfate ABC transporter permease subunit CysW [K02047]
K529_019905: hypothetical protein [K02045; EC 7.3.2.3]
K529_016225: sulfate transporter [K05772]
K529_016215: ABC transporter permease [K05773]
K529_016220: ABC transporter ATP-binding protein [K06857; EC 7.3.2.6]
K529_015875: ABC transporter ATP-binding protein [K15598]
K529_015890: ABC transporter permease [K15599]
K529_015885: ABC transporter ATP-binding protein [K15600]
K529_015960: molybdate ABC transporter substrate-binding protein [K02020]
K529_015955: molybdate ABC transporter permease [K02018]
K529_015950: molybdenum ABC transporter ATP-binding protein [K02017; EC 7.3.2.5]
K529_000690: Fe(3+) ABC transporter substrate-binding protein [K02012]
K529_009240: ABC transporter substrate-binding protein [K02012]
K529_010685: ABC transporter substrate-binding protein [K02012]
K529_013385: ABC transporter substrate-binding protein [K02012]
K529_000680: iron ABC transporter permease [K02011]
K529_009235: ABC transporter permease [K02011]
K529_010690: ABC transporter permease [K02011]
K529_005165: Fe3+/spermidine/putrescine ABC transporter ATP-binding protein [K02010; EC 7.2.2.7]
K529_009230: Fe3+/spermidine/putrescine ABC transporter ATP-binding protein [K02010; EC 7.2.2.7]
K529_010695: spermidine/putrescine ABC transporter ATP-binding protein [K02010; EC 7.2.2.7]
tbpA (K529_013830): thiamine ABC transporter substrate-binding protein [K02064]
K529_013835: ABC transporter permease [K02063]
K529_013840: thiamine ABC transporter ATP-binding protein [K02062; EC 7.6.2.15]
K529_009415: putrescine/spermidine ABC transporter substrate-binding protein [K11069]
K529_012750: ABC transporter substrate-binding protein [K11069]
K529_015980: spermidine/putrescine ABC transporter substrate-binding protein [K11069]
K529_016940: spermidine/putrescine ABC transporter substrate-binding protein [K11069]
K529_009410: ABC transporter permease [K11070]
K529_012735: ABC transporter permease [K11070]
K529_015965: ABC transporter permease [K11070]
K529_009405: ABC transporter permease [K11071]
K529_012740: spermidine/putrescine ABC transporter permease [K11071]
K529_015970: spermidine/putrescine ABC transporter permease [K11071]
K529_009400: spermidine/putrescine ABC transporter ATP-binding protein [K11072; EC 7.6.2.11]
K529_012745: polyamine ABC transporter ATP-binding protein [K11072; EC 7.6.2.11]
K529_015975: spermidine/putrescine ABC transporter ATP-binding protein [K11072; EC 7.6.2.11]
K529_015195: spermidine/putrescine ABC transporter substrate-binding protein PotF [K11073]
K529_015180: spermidine/putrescine ABC transporter permease [K11074]
K529_015185: putrescine/spermidine ABC transporter permease [K11075]
K529_015190: ABC transporter ATP-binding protein [K11076; EC 7.6.2.16]
K529_001910: sugar ABC transporter ATP-binding protein [K10111; EC 7.5.2.-]
K529_019005: sugar ABC transporter ATP-binding protein [K10111; EC 7.5.2.-]
K529_018765: glycerol-3-phosphate ABC transporter ATP-binding protein [K10112; EC 7.5.2.-]
K529_021010: sugar ABC transporter ATP-binding protein [K10112; EC 7.5.2.-]
K529_019025: sugar ABC transporter substrate-binding protein [K10117]
K529_019020: ABC transporter permease [K10118]
K529_019015: sugar ABC transporter permease [K10119]
K529_001925: sugar ABC transporter substrate-binding protein [K10227]
K529_001920: sugar ABC transporter permease [K10228]
K529_001915: sugar ABC transporter permease [K10229]
K529_020035: alpha-glucoside ABC transporter substrate-binding protein [K10232]
K529_020040: alpha-glucoside ABC transporter permease [K10233]
K529_020045: alpha-glucoside ABC transporter permease [K10234]
K529_020055: ABC transporter ATP-binding protein [K10235]
K529_016115: sugar ABC transporter substrate-binding protein [K10546]
K529_016105: ABC transporter permease [K10547]
K529_016110: ABC transporter ATP-binding protein [K10548; EC 7.5.2.-]
K529_011870: ABC transporter [K07323]
K529_005975: outer membrane lipid asymmetry maintenance protein MlaD [K02067]
K529_005270: ABC transporter permease [K02066]
K529_005265: ABC transporter ATP-binding protein [K02065]
K529_002230: BMP family ABC transporter substrate-binding protein [K07335]
K529_020890: BMP family ABC transporter substrate-binding protein [K07335]
K529_021825: BMP family ABC transporter substrate-binding protein [K07335]
K529_002240: sugar ABC transporter permease [K23535]
K529_020880: sugar ABC transporter permease [K23535]
K529_021835: ABC transporter permease [K23535]
K529_002235: ABC transporter permease [K23536]
K529_020875: sugar ABC transporter permease [K23536]
K529_021840: ABC transporter permease [K23536]
K529_002245: ABC transporter [K23537]
K529_020885: heme ABC transporter ATP-binding protein [K23537]
K529_021830: sugar ABC transporter ATP-binding protein [K23537]
K529_016580: sugar ABC transporter substrate-binding protein [K10439]
K529_018680: LacI family transcriptional regulator [K10439]
K529_021465: sugar transporter [K10439]
K529_021805: sugar ABC transporter substrate-binding protein [K10439]
K529_016575: ABC transporter permease [K10440]
K529_018690: ribose ABC transporter permease [K10440]
K529_021125: ABC transporter permease [K10440]
K529_021475: ribose ABC transporter permease [K10440]
K529_021480: ribose ABC transporter [K10440]
K529_021795: ATPase [K10440]
K529_016570: sugar ABC transporter ATP-binding protein [K10441; EC 7.5.2.7]
K529_018685: ribonucleotide-diphosphate reductase subunit alpha [K10441; EC 7.5.2.7]
K529_021120: sugar ABC transporter ATP-binding protein [K10441; EC 7.5.2.7]
K529_021485: ribose ABC transporter ATP-binding protein [K10441; EC 7.5.2.7]
K529_021800: ABC transporter [K10441; EC 7.5.2.7]
K529_018885: D-xylose ABC transporter substrate-binding protein [K10543]
K529_018880: sugar ABC transporter permease [K10544]
K529_018875: ABC transporter ATP-binding protein [K10545; EC 7.5.2.10]
K529_001610: sugar ABC transporter [K10552]
K529_001615: ABC transporter permease [K10553]
K529_001620: sugar ABC transporter ATP-binding protein [K10554]
K529_011560: ABC transporter substrate-binding protein [K17321]
K529_011575: ABC transporter permease [K17322]
K529_011580: sugar ABC transporter permease [K17323]
K529_011565: ABC transporter ATP-binding protein [K17324]
K529_011570: ABC transporter ATP-binding protein [K17325]
K529_007450: glycerol 3-phosphate ABC transporter substrate-binding protein [K05813]
K529_009220: sn-glycerol-3-phosphate ABC transporter substrate-binding protein [K05813]
K529_020150: ABC transporter substrate-binding protein [K05813]
K529_007455: glycerol-3-phosphate ABC transporter permease [K05814]
K529_009215: glycerol-3-phosphate transporter permease [K05814]
K529_020145: ABC transporter permease [K05814]
K529_007460: glycerol-3-phosphate ABC transporter permease [K05815]
K529_008150: ABC transporter permease [K05815]
K529_009210: glycerol-3-phosphate transporter [K05815]
K529_020140: ABC transporter permease [K05815]
ugpC (K529_007465): glycerol-3-phosphate transporter ATP-binding subunit [K05816; EC 7.6.2.10]
K529_009205: glycerol-3-phosphate ABC transporter ATP-binding protein [K05816; EC 7.6.2.10]
K529_020155: ABC transporter ATP-binding protein [K05816; EC 7.6.2.10]
K529_007030: phosphonate ABC transporter substrate-binding protein [K02040]
K529_014855: cell envelope biogenesis protein OmpA [K02040]
K529_007035: ABC transporter permease [K02037]
K529_007040: phosphate ABC transporter permease [K02038]
K529_007045: phosphate ABC transporter ATP-binding protein [K02036; EC 7.3.2.1]
K529_012445: ABC transporter [K02036; EC 7.3.2.1]
K529_017175: phosphonate ABC transporter substrate-binding protein [K02044]
K529_019655: phosphonate ABC transporter substrate-binding protein [K02044]
K529_022550: phosphonate ABC transporter substrate-binding protein [K02044]
K529_017165: phosphonate ABC transporter, permease protein PhnE [K02042]
K529_017170: phosphonate ABC transporter, permease protein PhnE [K02042]
K529_019665: phosphonate ABC transporter, permease protein PhnE [K02042]
K529_019670: phosphonate ABC transporter, permease protein PhnE [K02042]
K529_022560: phosphonate ABC transporter, permease protein PhnE [K02042]
K529_017180: phosphonate ABC transporter ATP-binding protein [K02041; EC 7.3.2.2]
K529_019660: phosphonate ABC transporter ATP-binding protein [K02041; EC 7.3.2.2]
K529_022555: phosphate/phosphonate ABC transporter ATP-binding protein [K02041; EC 7.3.2.2]
K529_001200: amino acid ABC transporter substrate-binding protein [K09969]
K529_001205: amino acid ABC transporter permease [K09970]
K529_001210: amino acid ABC transporter permease [K09971]
K529_001215: ABC transporter ATP-binding protein [K09972; EC 7.4.2.1]
K529_016300: amino acid ABC transporter substrate-binding protein [K16961]
K529_016305: ABC transporter permease [K16962]
K529_016310: amino acid ABC transporter ATP-binding protein [K16963]
K529_000665: ABC transporter permease [K01999]
K529_002675: ABC transporter substrate-binding protein [K01999]
K529_006025: branched-chain amino acid ABC transporter substrate-binding protein [K01999]
K529_006980: branched-chain amino acid ABC transporter substrate-binding protein [K01999]
K529_000645: ABC transporter permease [K01997]
K529_002680: ABC transporter permease [K01997]
K529_006020: ABC transporter permease [K01997]
K529_006965: branched-chain amino acid ABC transporter permease [K01997]
K529_000660: ABC transporter permease [K01998]
K529_002685: ABC transporter permease [K01998]
K529_006960: branched-chain amino acid ABC transporter permease [K01998]
K529_000640: ABC transporter ATP-binding protein [K01995]
K529_002690: ABC transporter ATP-binding protein [K01995]
K529_006010: ABC transporter ATP-binding protein [K01995]
K529_006975: ABC transporter ATP-binding protein [K01995]
K529_000670: ABC transporter ATP-binding protein [K01996]
K529_002695: ABC transporter ATP-binding protein [K01996]
K529_006005: ABC transporter ATP-binding protein [K01996]
K529_006970: ABC transporter ATP-binding protein [K01996]
K529_001385: metal ABC transporter substrate-binding protein [K02073]
K529_018710: ABC transporter substrate-binding protein [K02073]
K529_001380: DL-methionine transporter permease subunit [K02072]
K529_018715: ABC transporter permease [K02072]
K529_001375: methionine ABC transporter ATP-binding protein [K02071]
K529_018720: methionine ABC transporter ATP-binding protein [K02071]
K529_021490: urea ABC transporter substrate-binding protein [K11959]
K529_021495: urea ABC transporter permease subunit UrtB [K11960]
K529_021500: urea ABC transporter permease subunit UrtC [K11961]
K529_021505: ABC transporter ATP-binding protein [K11962]
K529_021510: ABC transporter ATP-binding protein [K11963]
K529_016065: oligopeptide ABC transporter substrate-binding protein OppA [K15580]
oppB (K529_016060): oligopeptide transporter permease [K15581]
K529_016055: peptide ABC transporter permease [K15582]
oppD (K529_016050): oligopeptide transporter ATP-binding component [K15583]
K529_016045: oligopeptide ABC transporter ATP-binding protein OppF [K10823]
K529_021585: peptide ABC transporter substrate-binding protein [K12368]
K529_021580: ABC transporter permease [K12369]
K529_021575: ABC transporter permease [K12370]
K529_021570: ABC transporter ATP-binding protein [K12371]
K529_021565: dipeptide/oligopeptide/nickel ABC transporter ATP-binding protein [K12372]
K529_012255: peptide ABC transporter substrate-binding protein [K13893]

The pathway described above: ABC transporters - Tritonibacter mobilis
KEGG pathway rmb02010
Class: Environmental Information Processing > Membrane transport
